Inositol phosphate metabolism - Leptospirillum ferriphilum ML-04
KEGG pathway lfi00562
Organism: Leptospirillum ferriphilum ML-04 (Prokaryotes > Bacteria > Nitrospirota > Leptospirillum)
Derived from the reference map by orthology, which does not show that the pathway is active here.
Class: Metabolism > Carbohydrate metabolism

## Reactions
  1D-myo-Inositol 3-phosphate => myo-Inositol. 1D-myo-Inositol 3-phosphate + H2O <=> myo-Inositol + Orthophosphate (R01187, EC 3.1.3.25). Catalysed by myo-inositol-1(or 4)-monophosphatase: LFML04_2475.
  Inositol 1-phosphate => myo-Inositol. Inositol 1-phosphate + H2O <=> myo-Inositol + Orthophosphate (R01185, EC 3.1.3.25). Catalysed by myo-inositol-1(or 4)-monophosphatase: LFML04_2475.
  Glycerone phosphate => D-Glyceraldehyde 3-phosphate. D-Glyceraldehyde 3-phosphate <=> Glycerone phosphate (R01015, EC 5.3.1.1). Catalysed by triosephosphate isomerase (TIM): LFML04_0072.
  myo-Inositol 4-phosphate => myo-Inositol. myo-Inositol 4-phosphate + H2O <=> myo-Inositol + Orthophosphate (R01186, EC 3.1.3.25). Catalysed by myo-inositol-1(or 4)-monophosphatase: LFML04_2475.

## Other genes on the map
  LFML04_0161: putative acid phosphatase [K21302; EC 3.1.3.64]
